RIBC2: predicted functional interactions
Reactome functional interaction network. Organism: Homo sapiens.

- RIBC2 has a predicted functional interaction (classifier score) with PIERCE1 (0.89).